A KEGG organism pathway
Organism: Sinorhizobium medicae (Prokaryotes > Bacteria > Alphaproteobacteria > Sinorhizobium)
Genes are placed on KEGG's reference pathway by orthology. The organism may not use every step.

Reaction sequence 1:
Step 1: L-Serine <=> O-Acetyl-L-serine. L-Serine + Acetyl-CoA <=> O-Acetyl-L-serine + CoA (R00586, EC 2.3.1.30). Catalysed by serine O-acetyltransferase: Smed_1113.
Step 2: O-Acetyl-L-serine + Hydrogen sulfide => L-Cysteine. O-Acetyl-L-serine + Hydrogen sulfide <=> L-Cysteine + Acetate (R00897, EC 2.5.1.47). Catalysed by cysteine synthase: Smed_3549, Smed_1363.

Reaction sequence 2 (genes listed for only part of it):
Step 1: L-Aspartate => 4-Phospho-L-aspartate. ATP + L-Aspartate <=> ADP + 4-Phospho-L-aspartate (R00480, EC 2.7.2.4). Catalysed by aspartate kinase: Smed_2504.
Step 2: 4-Phospho-L-aspartate => L-Aspartate 4-semialdehyde. L-Aspartate 4-semialdehyde + Orthophosphate + NADP+ <=> 4-Phospho-L-aspartate + NADPH + H+ (R02291, EC 1.2.1.11). Catalysed by aspartate-semialdehyde dehydrogenase: Smed_3182.
Step 3: L-Aspartate 4-semialdehyde <=> L-Homoserine. L-Homoserine + NAD+ <=> L-Aspartate 4-semialdehyde + NADH + H+ (R01773, EC 1.1.1.3). Catalysed by homoserine dehydrogenase: Smed_1453. Alternatively: L-Homoserine + NADP+ <=> L-Aspartate 4-semialdehyde + NADPH + H+ (R01775, EC 1.1.1.3). Catalysed by homoserine dehydrogenase: Smed_1453.
Step 4: L-Homoserine <=> O-Succinyl-L-homoserine. Succinyl-CoA + L-Homoserine <=> CoA + O-Succinyl-L-homoserine (R01777, EC 2.3.1.46). Catalysed by homoserine O-succinyltransferase/O-acetyltransferase: Smed_3030.
Step 5: O-Succinyl-L-homoserine => L-Cystathionine. Reaction R03260. No gene is listed for this step.
Step 6: From the product of step 3: L-Homoserine => O-Phospho-L-homoserine. Reaction R01771. No gene is listed for this step.
Step 7: O-Phospho-L-homoserine => L-Cystathionine. Reaction R13363. No gene is listed for this step.
Step 8: L-Cystathionine => L-Homocysteine. L-Cystathionine + H2O <=> L-Homocysteine + Ammonia + Pyruvate (R01286, EC 4.4.1.13). Catalysed by cysteine-S-conjugate beta-lyase: Smed_1109.
Step 9: L-Homocysteine => L-Methionine. 5-Methyltetrahydrofolate + L-Homocysteine <=> Tetrahydrofolate + L-Methionine (R00946, EC 2.1.1.13). Catalysed by 5-methyltetrahydrofolate--homocysteine methyltransferase: Smed_1771, Smed_1784, Smed_2870.

Reaction sequence 3 (genes listed for only part of it):
Step 1: L-Methionine => S-Adenosyl-L-methionine. Orthophosphate + Diphosphate + S-Adenosyl-L-methionine <=> ATP + L-Methionine + H2O (R00177, EC 2.5.1.6). Catalysed by S-adenosylmethionine synthetase: Smed_0046.
Step 2: S-Adenosyl-L-methionine => S-Adenosyl-L-homocysteine. S-Adenosyl-L-methionine + DNA cytosine <=> S-Adenosyl-L-homocysteine + 5-Methylcytosine in DNA (R04858, EC 2.1.1.37). Catalysed by DNA (cytosine-5)-methyltransferase 1: Smed_1205.
Step 3: S-Adenosyl-L-homocysteine => L-Homocysteine. S-Adenosyl-L-homocysteine + H2O <=> Adenosine + L-Homocysteine (R00192, EC 3.13.2.1). Catalysed by adenosylhomocysteinase: Smed_3247.
Step 4: L-Serine + L-Homocysteine => L-Cystathionine. Reaction R01290. No gene is listed for this step.

Further reactions:
- 5'-Methylthioadenosine => 5-Methylthio-D-ribose. 5'-Methylthioadenosine + H2O <=> Adenine + 5-Methylthio-D-ribose (R01401, EC 3.2.2.9). Catalysed by adenosylhomocysteine nucleosidase: Smed_3518.
- 5-Methylthio-D-ribose => S-Methyl-5-thio-D-ribose 1-phosphate. ATP + 5-Methylthio-D-ribose <=> ADP + S-Methyl-5-thio-D-ribose 1-phosphate (R04143, EC 2.7.1.100). Catalysed by 5-methylthioribose kinase: Smed_5889.
- 5'-Methylthioadenosine => S-Methyl-5-thio-D-ribose 1-phosphate. 5'-Methylthioadenosine + Orthophosphate <=> Adenine + S-Methyl-5-thio-D-ribose 1-phosphate (R01402, EC 2.4.2.28). Catalysed by purine-nucleoside/S-methyl-5'-thioadenosine phosphorylase / adenosine deaminase: Smed_2254.
- S-Methyl-5-thio-D-ribose 1-phosphate <=> S-Methyl-5-thio-D-ribulose 1-phosphate (R04420, EC 5.3.1.23). Catalysed by methylthioribose-1-phosphate isomerase: Smed_5890.
- 4-Methylthio-2-oxobutanoic acid => L-Methionine. 4-Methylthio-2-oxobutanoic acid + L-Glutamate <=> L-Methionine + 2-Oxoglutarate (R07396, EC 2.6.1.57). Catalysed by aromatic-amino-acid transaminase: Smed_3509.
- S-Adenosyl-L-homocysteine => S-Ribosyl-L-homocysteine. S-Adenosyl-L-homocysteine + H2O <=> S-Ribosyl-L-homocysteine + Adenine (R00194, EC 3.2.2.9). Catalysed by adenosylhomocysteine nucleosidase: Smed_3518.
- L-Methionine => Methanethiol. L-Methionine + H2O <=> Methanethiol + Ammonia + 2-Oxobutanoate (R00654, EC 4.4.1.11). Catalysed by methionine-gamma-lyase: Smed_2201, Smed_4014.
- Methanethiol => L-Methionine. O-Acetyl-L-homoserine + Methanethiol <=> L-Methionine + Acetate (R00651, EC 2.5.1.49). Catalysed by O-acetylhomoserine (thiol)-lyase: Smed_0867.
- S-Adenosyl-L-methionine => N-Acyl-L-homoserine lactone + 5'-Methylthioadenosine. Acyl-[acyl-carrier protein] + S-Adenosyl-L-methionine <=> Acyl-carrier protein + 5'-Methylthioadenosine + N-Acyl-L-homoserine lactone (R08940, EC 2.3.1.184). Catalysed by acyl homoserine lactone synthase: Smed_6489, Smed_5375; acyl homoserine lactone synthase: Smed_1560.
- L-Homoserine => O-Acetyl-L-homoserine. Acetyl-CoA + L-Homoserine <=> CoA + O-Acetyl-L-homoserine (R01776, EC 2.3.1.31). Catalysed by homoserine O-succinyltransferase/O-acetyltransferase: Smed_3030.
- O-Acetyl-L-homoserine => L-Homocysteine. O-Acetyl-L-homoserine + Hydrogen sulfide <=> L-Homocysteine + Acetate (R01287, EC 2.5.1.49). Catalysed by O-acetylhomoserine (thiol)-lyase: Smed_0867.
- O-Acetyl-L-homoserine => L-Homocysteine. O-Acetyl-L-homoserine + Thiosulfate + Thioredoxin + H+ <=> L-Homocysteine + Sulfite + Thioredoxin disulfide + Acetate (R02026). Catalysed by O-acetylhomoserine (thiol)-lyase: Smed_0867.
- 2-Oxobutanoate <=> (S)-2-Aminobutanoate. (S)-2-Aminobutanoate + 2-Oxoglutarate <=> 2-Oxobutanoate + L-Glutamate (R10991, EC 2.6.1.42). Catalysed by branched-chain amino acid aminotransferase: Smed_3425, Smed_0585.
- (S)-2-Aminobutanoate => gamma-L-Glutamyl-L-2-aminobutyrate. ATP + L-Glutamate + (S)-2-Aminobutanoate <=> ADP + Orthophosphate + gamma-L-Glutamyl-L-2-aminobutyrate (R10993, EC 6.3.2.2). Catalysed by glutamate---cysteine ligase: Smed_0387.
- gamma-L-Glutamyl-L-2-aminobutyrate => Ophthalmate. ATP + gamma-L-Glutamyl-L-2-aminobutyrate + Glycine <=> ADP + Orthophosphate + Ophthalmate (R10994, EC 6.3.2.3). Catalysed by glutathione synthase: Smed_3546, Smed_4907.
- O-Succinyl-L-homoserine => L-Homocysteine. O-Succinyl-L-homoserine + Hydrogen sulfide <=> L-Homocysteine + Succinate (R01288, EC 2.5.1.-). Catalysed by O-succinylhomoserine sulfhydrylase: Smed_0133.
- L-Cysteine <=> Pyruvate. L-Cysteine + H2O <=> Hydrogen sulfide + Pyruvate + Ammonia (R00782, EC 4.4.1.13). Catalysed by cysteine-S-conjugate beta-lyase: Smed_1109.
- 3-Sulfino-L-alanine => 3-Sulfinylpyruvate. 3-Sulfino-L-alanine + 2-Oxoglutarate <=> 3-Sulfinylpyruvate + L-Glutamate (R02619, EC 2.6.1.1). Catalysed by aspartate aminotransferase: Smed_2233, Smed_3160.
- Mercaptopyruvate => Pyruvate. Mercaptopyruvate + Thioredoxin <=> Hydrogen sulfide + Pyruvate + Thioredoxin disulfide (R03105, EC 2.8.1.2). Catalysed by thiosulfate/3-mercaptopyruvate sulfurtransferase: Smed_1365, Smed_5900.
- L-Cysteine <=> Mercaptopyruvate. L-Cysteine + 2-Oxoglutarate <=> Mercaptopyruvate + Glutamate (R00896, EC 2.6.1.1). Catalysed by aspartate aminotransferase: Smed_2233, Smed_3160.
- L-Cysteate <=> 3-Sulfopyruvate. L-Cysteate + 2-Oxoglutarate <=> 3-Sulfopyruvate + L-Glutamate (R02433, EC 2.6.1.1). Catalysed by aspartate aminotransferase: Smed_2233, Smed_3160.
- L-Cysteate => HSO3- + Pyruvate. L-Cysteate + H2O <=> Pyruvate + HSO3- + Ammonia (R07634, EC 4.4.1.25). Catalysed by L-cysteate sulfo-lyase: Smed_5532.
- L-Cystine => Thiocysteine. L-Cystine + H2O <=> Pyruvate + Ammonia + Thiocysteine (R02408, EC 4.4.1.13). Catalysed by cysteine-S-conjugate beta-lyase: Smed_1109.
- L-Serine => Dehydroalanine. L-Serine <=> Dehydroalanine + H2O (R00590, EC 4.3.1.17). Catalysed by L-serine dehydratase: Smed_1037.
- O-Phospho-L-serine <=> 3-Phosphonooxypyruvate. O-Phospho-L-serine + 2-Oxoglutarate <=> 3-Phosphonooxypyruvate + L-Glutamate (R04173, EC 2.6.1.52). Catalysed by phosphoserine aminotransferase: Smed_2619.
- 3-Phosphonooxypyruvate <=> 3-Phospho-D-glycerate. 3-Phospho-D-glycerate + NAD+ <=> 3-Phosphonooxypyruvate + NADH + H+ (R01513, EC 1.1.1.95). Catalysed by D-3-phosphoglycerate dehydrogenase / 2-oxoglutarate reductase: Smed_2618, Smed_2158, Smed_2466, Smed_5903, Smed_5864.
- O-Phospho-L-serine => L-Cysteine. O-Phospho-L-serine + Hydrogen sulfide <=> L-Cysteine + Orthophosphate (R07274, EC 2.5.1.47). Catalysed by cysteine synthase: Smed_3549, Smed_1363.
- 1-Aminocyclopropane-1-carboxylate => 2-Oxobutanoate. 1-Aminocyclopropane-1-carboxylate + H2O <=> 2-Oxobutanoate + Ammonia (R00997, EC 3.5.99.7). Catalysed by 1-aminocyclopropane-1-carboxylate deaminase: Smed_6456.
- (2R)-3-Sulfolactate <=> 3-Sulfopyruvate. (2R)-3-Sulfolactate + NAD+ <=> 3-Sulfopyruvate + NADH + H+ (R07136, EC 1.1.1.37). Catalysed by malate dehydrogenase: Smed_2944.
- (2R)-3-Sulfolactate <=> 3-Sulfopyruvate. (2R)-3-Sulfolactate + NADP+ <=> 3-Sulfopyruvate + NADPH + H+ (R07137, EC 1.1.1.338). Catalysed by (2R)-3-sulfolactate dehydrogenase (NADP+): Smed_5101.
- D-Cysteate + H2O <=> Pyruvate + HSO3- + Ammonia (R13759). Catalysed by L-cysteate sulfo-lyase: Smed_5532.

This pathway is Cysteine and methionine metabolism - Sinorhizobium medicae.
KEGG pathway smd00270
Class: Metabolism > Amino acid metabolism

Modules complete in this genome:
- Cysteine biosynthesis, serine => cysteine (M00021)
